L-tryptophan biosynthesis in Alysiella filiformis DSM 16848

Class: Amino-acid biosynthesis. Proteins placed by automatic annotation (unreviewed entries).

Sub-pathway: L-tryptophan from chorismate
Step 1 of 5: anthranilate synthase (EC 4.1.3.27). Genes: trpE (SAMN02746062_00061, A0A286E1S7)
  chorismate + L-glutamine = anthranilate + pyruvate + L-glutamate + H(+) [RHEA:21732]
Step 2 of 5: anthranilate phosphoribosyltransferase (EC 2.4.2.18). Genes: trpD (SAMN02746062_02117, A0A286EJG2)
  N-(5-phospho-beta-D-ribosyl)anthranilate + diphosphate = 5-phospho-alpha-D-ribose 1-diphosphate + anthranilate [RHEA:11768]
Step 3 of 5: phosphoribosylanthranilate isomerase (EC 5.3.1.24). Genes: trpF (SAMN02746062_00358, A0A286E3Y4)
  N-(5-phospho-beta-D-ribosyl)anthranilate = 1-(2-carboxyphenylamino)-1-deoxy-D-ribulose 5-phosphate [RHEA:21540]
Step 4 of 5: indole-3-glycerol-phosphate synthase (EC 4.1.1.48). Genes: trpC (SAMN02746062_01918, A0A286EGF0)
  1-(2-carboxyphenylamino)-1-deoxy-D-ribulose 5-phosphate + H(+) = (1S,2R)-1-C-(indol-3-yl)glycerol 3-phosphate + CO2 + H2O [RHEA:23476]
Step 5 of 5: tryptophan synthase (EC 4.2.1.20). Genes: trpB (SAMN02746062_00206, A0A286E2J2), trpA (SAMN02746062_01866, A0A286EG22)
  (1S,2R)-1-C-(indol-3-yl)glycerol 3-phosphate + L-serine = D-glyceraldehyde 3-phosphate + L-tryptophan + H2O [RHEA:10532]
